# Multi-process regulation > phosphatidylinositol and inositol phosphate system > biosynthesis > myo-inositol-1-phosphate synthase (MIPS)

Organism: Micromonas commoda
Source: MapMan bin assignment (PLAZA 5.0)

Genes assigned to this bin (1):
- MCO01G706

Identifier: 27.5.1.3
Parent bin: Multi-process regulation > phosphatidylinositol and inositol phosphate system > biosynthesis
